A KEGG organism pathway
Organism: Mandrillus leucophaeus (drill) (Eukaryotes > Animals > Mammals > Primates)
Projected from a reference pathway through KEGG orthologs, so not all of it need apply to this organism.

## Interactions and regulation (reference wiring, genes placed by orthology)
  HRAS activates BRAF/RAF1/ARAF.
  BRAF/RAF1/ARAF activates MAP2K1/MAP2K2 by phosphorylation.
  MAP2K1/MAP2K2 activates MAPK3/MAPK1 by phosphorylation.
  MAPK3/MAPK1 activates RPS6KA5 by phosphorylation.
  FGFR3 acts indirectly on HRAS/KRAS/NRAS.
  HRAS/KRAS/NRAS activates BRAF/RAF1/ARAF.
  RASSF1 has lost its interaction with HRAS/KRAS/NRAS.
  DAPK2/DAPK1 has lost its interaction with MAPK3/MAPK1.
  CDKN2A has lost its interaction with MDM2.
  MDM2 inhibits TP53.
  CDKN1A has lost its interaction with the complex of CDK4 + CCND1.
  The complex of CDK4 + CCND1 phosphorylates RB1.
  CDKN2A has lost its interaction with the complex of CDK4 + CCND1.
  E2F1/E2F2/E2F3 dissociates from RB1.
  EGF activates ERBB2 and EGFR.

## Genes
  MMP1 (105542743): interstitial collagenase isoform X1 [K01388; EC 3.4.24.7]
  MMP2 (105533444): 72 kDa type IV collagenase isoform X1 [K01398; EC 3.4.24.24]
  MMP9 (105542292): matrix metalloproteinase-9 [K01403; EC 3.4.24.35]
  CDK4 (105545589): cyclin-dependent kinase 4 isoform X1 [K02089; EC 2.7.11.22]
  HRAS (105549333): GTPase HRas isoform X1 [K02833]
  EGF (105532399): pro-epidermal growth factor isoform X1 [K04357]
  EGFR (105529594): epidermal growth factor receptor [K04361; EC 2.7.10.1]
  BRAF (105550515): serine/threonine-protein kinase B-raf [K04365; EC 2.7.11.1]
  RAF1 (105542175): RAF proto-oncogene serine/threonine-protein kinase isoform X1 [K04366; EC 2.7.11.1]
  MAP2K1 (105530797): dual specificity mitogen-activated protein kinase kinase 1 [K04368; EC 2.7.12.2]
  MAP2K2 (105530027): dual specificity mitogen-activated protein kinase kinase 2 [K04369; EC 2.7.12.2]
  MAPK3 (105541405): mitogen-activated protein kinase 3 isoform X1 [K04371; EC 2.7.11.24]
  MAPK1 (105544764): mitogen-activated protein kinase 1 [K04371; EC 2.7.11.24]
  MYC (105537628): myc proto-oncogene protein [K04377]
  RPS6KA5 (105547967): ribosomal protein S6 kinase alpha-5 [K04445; EC 2.7.11.1]
  TP53 (105549866): cellular tumor antigen p53 isoform X1 [K04451]
  CCND1 (105544506): G1/S-specific cyclin-D1 [K04503]
  ERBB2 (105553066): receptor tyrosine-protein kinase erbB-2 [K05083; EC 2.7.10.1]
  FGFR3 (105532657): fibroblast growth factor receptor 3 isoform X1 [K05094; EC 2.7.10.1]
  VEGFA (105544346): vascular endothelial growth factor A isoform X1 [K05448]
  105552371: cadherin-1 [K05689]
  SRC (105535793): proto-oncogene tyrosine-protein kinase Src [K05704; EC 2.7.10.2]
  RB1 (105552849): retinoblastoma-associated protein [K06618]
  E2F3 (105552485): transcription factor E2F3 [K06620]
  CDKN2A (105533792): cyclin-dependent kinase inhibitor 2A [K06621]
  CDKN1A (105544234): LOW QUALITY PROTEIN: cyclin-dependent kinase inhibitor 1 [K06625]
  MDM2 (105537114): E3 ubiquitin-protein ligase Mdm2 isoform X1 [K06643; EC 2.3.2.27]
  KRAS (105550009): GTPase KRas [K07827]
  NRAS (105554356): GTPase NRas isoform X1 [K07828]
  HBEGF (105528340): proheparin-binding EGF-like growth factor [K08523]
  DAPK2 (105530325): death-associated protein kinase 2 isoform X1 [K08803; EC 2.7.11.1]
  DAPK1 (105535953): death-associated protein kinase 1 isoform X1 [K08803; EC 2.7.11.1]
  ARAF (105541693): serine/threonine-protein kinase A-Raf [K08845; EC 2.7.11.1]
  E2F2 (105538086): transcription factor E2F2 [K09389]
  RASSF1 (105548978): Ras association domain-containing protein 1 [K09850]
  CXCL8 (105531135): interleukin-8 isoform X1 [K10030]
  THBS1 (105546194): thrombospondin-1 [K16857]
  E2F1 (105528432): transcription factor E2F1 [K17454]
  UPK3A (105542488): LOW QUALITY PROTEIN: uroplakin-3a [K19520]

This pathway is Bladder cancer - Mandrillus leucophaeus (drill).
KEGG pathway mleu05219
Class: Human Diseases > Cancer: specific types

The urothelium covers the luminal surface of almost the entire urinary tract, extending from the renal pelvis, through the ureter and bladder, to the proximal urethra. The majority of urothelial carcinoma are bladder carcinomas, and urothelial carcinomas of the renal pelvis and ureter account for only approximately 7% of the total. Urothelial tumours arise and evolve through divergent phenotypic pathways. Some tumours progress from urothelial hyperplasia to low-grade non-invasive superficial papillary tumours. More aggressive variants arise either from flat, high-grade carcinoma in situ (CIS) and progress to invasive tumours, or they arise de novo as invasive tumours. Low-grade papillary tumors frequently show a constitutive activation of the receptor tyrosine kinase-Ras pathway, exhibiting activating mutations in the HRAS and fibroblast growth factor receptor 3 (FGFR3) genes. In contrast, CIS and invasive tumors frequently show alterations in the TP53 and RB genes and pathways. Invasion and metastases are promoted by several factors that alter the tumour microenvironment, including the aberrant expression of E-cadherins (E-cad), matrix metalloproteinases (MMPs), angiogenic factors such as vascular endothelial growth factor (VEGF).
